Carbohydrate-active enzymes of one genome, by CAZy family (locus or protein name [GenBank protein]).
Glycoside Hydrolases (GH) in 10 proteins; GlycosylTransferases (GT) in 31 proteins; Carbohydrate Esterases (CE) in 1 proteins; Carbohydrate-Binding Modules (CBM) in 2 proteins

GH1 (1): NCTC10207_01250 (BglH) [VEI23153.1]
GH13 (3): NCTC10207_01700 (Mall_1) [VEI23739.1]; NCTC10207_01701 (Mall_2) [VEI23741.1]; NCTC10207_00293 (TreA) [VEI22221.1]
GH23 (1): NCTC10207_02283 [VEI24844.1]
GH24 (1): NCTC10207_02133 [VEI24541.1]
GH25 (1): NCTC10207_01024 (AcM) [VEI22930.1]
GH32 (1): NCTC10207_01818 (ScrB) [VEI23948.1]
GH76 (1): NCTC10207_02025 [VEI24323.1]
GHnc+CBM50 (1): NCTC10207_00596 (YgaU) [VEI22518.1]
GT1 (2): NCTC10207_02397 [VEI25061.1]; NCTC10207_00569 (fragment) [VEI22491.1]
GT2 (12): NCTC10207_00068 (CrtQ) [VEI22002.1]; NCTC10207_00920 [VEI22832.1]; NCTC10207_00215 [VEI22149.1]; NCTC10207_00553 [VEI22476.1]; NCTC10207_01149 (ArnC) [VEI23052.1]; NCTC10207_00076 (Spsa_2) [VEI22010.1]; NCTC10207_01538 (Glft2) [VEI23430.1]; NCTC10207_00542 [VEI22465.1]; NCTC10207_00070 [VEI22004.1]; NCTC10207_00544 (WbbL) [VEI22467.1]; NCTC10207_00075 (Spsa_1) [VEI22009.1]; NCTC10207_00572 [VEI22494.1]
GT2+GT2 (1): NCTC10207_00848 [VEI22762.1]
GT4 (7): NCTC10207_00552 (Msha_2) [VEI22475.1]; NCTC10207_00091 (Msha_1) [VEI22025.1]; NCTC10207_00629 (PimB) [VEI22549.1]; NCTC10207_00554 (TagE) [VEI22477.1]; NCTC10207_00550 [VEI22473.1]; NCTC10207_01172 [VEI23075.1]; NCTC10207_01738 (Msha_3) [VEI23806.1]
GT25 (1): NCTC10207_00531 [VEI22455.1]
GT28 (1): NCTC10207_00794 (MurG) [VEI22709.1]
GT39 (1): NCTC10207_00527 [VEI22451.1]
GT51 (1): NCTC10207_00362 (PonA) [VEI22287.1]
GT87 (2): NCTC10207_02276 [VEI24830.1]; NCTC10207_02275 [VEI24828.1]
GT119 (2): NCTC10207_00793 (Ftsw_1) [VEI22708.1]; NCTC10207_02381 (Ftsw_2) [VEI25033.1]
GTnc (1): NCTC10207_00543 [VEI22466.1]
CE14 (1): NCTC10207_00507 (Mshb_1) [VEI22431.1]
CBM50 (1): NCTC10207_01548 [VEI23440.1]

The entry described above is Rothia dentocariosa NCTC10207.